L-proline biosynthesis in Nostoc cycadae WK-1

Class: Amino-acid biosynthesis. Proteins placed by automatic annotation (unreviewed entries).

Sub-pathway: L-glutamate 5-semialdehyde from L-glutamate
Step 1 of 2: glutamate 5-kinase (EC 2.7.2.11). Genes: proB (NCWK1_2825, A0A2H6LIL8)
  L-glutamate + ATP = L-glutamyl 5-phosphate + ADP [RHEA:14877]
Step 2 of 2: glutamate-5-semialdehyde dehydrogenase (EC 1.2.1.41). Genes: proA (NCWK1_1470, A0A2H6LEY2), proA (NCWK1_3398, A0A2H6LKA7)
  L-glutamate 5-semialdehyde + phosphate + NADP(+) = L-glutamyl 5-phosphate + NADPH + H(+) [RHEA:19541]

Sub-pathway: L-proline from L-glutamate 5-semialdehyde
Step 1 of 1: pyrroline-5-carboxylate reductase (EC 1.5.1.2). Genes: proC (NCWK1_1052, A0A2H6LDR8)
  L-proline + NADP(+) = (S)-1-pyrroline-5-carboxylate + NADPH + 2 H(+) [RHEA:14109]
  L-proline + NAD(+) = (S)-1-pyrroline-5-carboxylate + NADH + 2 H(+) [RHEA:14105]
